Ribosome 30S subunit in Campylobacter jejuni sub jejuni NCTC 11168 ATCC 700819

Genome GCF_000009085.1 (Campylobacterota); 21 of 21 orthologous groups present.

- RpsA, Ribosomal protein S1 (COG0539): Cj0893c (YP_002344292.1, 556 aa)
- RpsB, Ribosomal protein S2 (COG0052): Cj1182c (YP_002344573.1, 263 aa)
- RpsC, Ribosomal protein S3 (COG0092): Cj1701c (YP_002345067.1, 233 aa)
- RpsD, Ribosomal protein S4 or related protein (COG0522): Cj1594 (YP_002344963.1, 208 aa)
- RpsE, Ribosomal protein S5 (COG0098): Cj1690c (YP_002345056.1, 147 aa)
- RpsF, Ribosomal protein S6 (COG0360): Cj1070 (YP_002344463.1, 125 aa)
- RpsG, Ribosomal protein S7 (COG0049): Cj0492 (YP_002343926.1, 156 aa)
- RpsH, Ribosomal protein S8 (COG0096): Cj1693c (YP_002345059.1, 131 aa)
- RpsI, Ribosomal protein S9 (COG0103): Cj1479c (YP_002344859.1, 129 aa)
- RpsJ, Ribosomal protein S10 (COG0051): Cj1708c (YP_002345074.1, 103 aa)
- RpsK, Ribosomal protein S11 (COG0100): Cj1593 (YP_002344962.1, 130 aa)
- RpsL, Ribosomal protein S12 (COG0048): Cj0491 (YP_002343925.1, 128 aa)
- RpsM, Ribosomal protein S13 (COG0099): Cj1592 (YP_002344961.1, 121 aa)
- RpsN, Ribosomal protein S14 (COG0199): Cj1694c (YP_002345060.1, 61 aa)
- RpsO, Ribosomal protein S15P/S13E (COG0184): Cj0884 (YP_002344284.1, 90 aa)
- RpsP, Ribosomal protein S16 (COG0228): Cj0710 (YP_002344128.1, 75 aa)
- RpsQ, Ribosomal protein S17 (COG0186): Cj1698c (YP_002345064.1, 83 aa)
- RpsR, Ribosomal protein S18 (COG0238): Cj1072 (YP_002344465.1, 86 aa)
- RpsS, Ribosomal protein S19 (COG0185): Cj1703c (YP_002345069.1, 93 aa)
- RpsT, Ribosomal protein S20 (COG0268): Cj1611 (YP_002344980.1, 87 aa)
- RpsU, Ribosomal protein S21 (COG0828): Cj0370 (YP_002343807.1, 70 aa)
